A KEGG organism pathway
Organism: Glutamicibacter protophormiae (Prokaryotes > Bacteria > Actinomycetota > Glutamicibacter)
The steps and any description are KEGG's general ones. This genome's genes are matched to them by orthology.
Only part of this genome's gene assignments is listed here.

## Reaction sequence 1
Step 1: UDP => dUDP. dUDP + Thioredoxin disulfide + H2O <=> Thioredoxin + UDP (R02018, EC 1.17.4.1). Catalysed by ribonucleoside-diphosphate reductase alpha chain: nrdE (JQN66_09265); ribonucleoside-diphosphate reductase beta chain: nrdF (JQN66_09260).
Step 2: dUDP <=> dUTP. ATP + dUDP <=> ADP + dUTP (R02331, EC 2.7.4.6). Catalysed by nucleoside-diphosphate kinase: ndk (JQN66_09510).
Step 3: dUTP => dUMP. dUTP + H2O <=> dUMP + Diphosphate (R02100, EC 3.6.1.23). Catalysed by dUTP diphosphatase: dut (JQN66_10580).
Step 4: dUMP => dTMP. dUMP + 5,10-Methylenetetrahydrofolate <=> Dihydrofolate + dTMP (R02101, EC 2.1.1.45). Catalysed by thymidylate synthase: JQN66_12225. Alternatively: 5,10-Methylenetetrahydrofolate + dUMP + NADPH + H+ <=> Tetrahydrofolate + dTMP + NADP+ (R06613, EC 2.1.1.148). Catalysed by thymidylate synthase (FAD): thyX (JQN66_02575).
Step 5: dTMP => dTDP. ATP + dTMP <=> ADP + dTDP (R02094, EC 2.7.4.9). Catalysed by dTMP kinase: JQN66_01735, JQN66_02810.
Step 6: dTDP <=> dTTP. ATP + dTDP <=> ADP + dTTP (R02093, EC 2.7.4.6). Catalysed by nucleoside-diphosphate kinase: ndk.

## Reaction sequence 2
Step 1: UMP <=> UDP. ATP + UMP <=> ADP + UDP (R00158, EC 2.7.4.22). Catalysed by uridylate kinase: JQN66_04925.
Step 2: UDP <=> UTP. ATP + UDP <=> ADP + UTP (R00156, EC 2.7.4.6). Catalysed by nucleoside-diphosphate kinase: ndk.
Step 3: UTP => CTP. ATP + UTP + Ammonia <=> ADP + Orthophosphate + CTP (R00571, EC 6.3.4.2). Catalysed by CTP synthase: JQN66_05955. Alternatively: ATP + UTP + L-Glutamine + H2O <=> ADP + Orthophosphate + CTP + L-Glutamate (R00573, EC 6.3.4.2). Catalysed by CTP synthase: JQN66_05955.
Step 4: CTP <=> CDP. ATP + CDP <=> ADP + CTP (R00570, EC 2.7.4.6). Catalysed by nucleoside-diphosphate kinase: ndk.

## Reaction sequence 3
Step 1: ADP => dADP. dADP + Thioredoxin disulfide + H2O <=> Thioredoxin + ADP (R02017, EC 1.17.4.1). Catalysed by ribonucleoside-diphosphate reductase alpha chain: nrdE; ribonucleoside-diphosphate reductase beta chain: nrdF.
Step 2: dADP => dATP. ATP + dADP <=> ADP + dATP (R01137, EC 2.7.4.6). Catalysed by nucleoside-diphosphate kinase: ndk.
Step 3: New starting compound: GDP => dGDP. dGDP + Thioredoxin disulfide + H2O <=> GDP + Thioredoxin (R02019, EC 1.17.4.1). Catalysed by ribonucleoside-diphosphate reductase alpha chain: nrdE; ribonucleoside-diphosphate reductase beta chain: nrdF.
Step 4: dGDP => dGTP. ATP + dGDP <=> ADP + dGTP (R01857, EC 2.7.4.6). Catalysed by nucleoside-diphosphate kinase: ndk.
Step 5: New starting compound: CDP => dCDP. dCDP + Thioredoxin disulfide + H2O <=> Thioredoxin + CDP (R02024, EC 1.17.4.1). Catalysed by ribonucleoside-diphosphate reductase alpha chain: nrdE; ribonucleoside-diphosphate reductase beta chain: nrdF.
Step 6: dCDP <=> dCTP. ATP + dCDP <=> ADP + dCTP (R02326, EC 2.7.4.6). Catalysed by nucleoside-diphosphate kinase: ndk.
Step 7: New starting compound: UDP => dUDP. Reaction R02018 (nrdE, nrdF), as in step 1 of reaction sequence 1.
Step 8: dUDP <=> dUTP. Reaction R02331 (ndk), as in step 2 of reaction sequence 1.

## Reaction sequence 4
Step 1: L-Glutamine => Carbamoyl phosphate. 2 ATP + L-Glutamine + HCO3- + H2O <=> 2 ADP + Orthophosphate + L-Glutamate + Carbamoyl phosphate (R00575, EC 6.3.5.5). Catalysed by carbamoyl-phosphate synthase large subunit: carB (JQN66_08790); carbamoyl-phosphate synthase small subunit: carA (JQN66_08795).
Step 2: Carbamoyl phosphate => N-Carbamoyl-L-aspartate. Carbamoyl phosphate + L-Aspartate <=> Orthophosphate + N-Carbamoyl-L-aspartate (R01397, EC 2.1.3.2). Catalysed by aspartate carbamoyltransferase catalytic subunit: JQN66_08810.
Step 3: N-Carbamoyl-L-aspartate <=> (S)-Dihydroorotate. (S)-Dihydroorotate + H2O <=> N-Carbamoyl-L-aspartate (R01993, EC 3.5.2.3). Catalysed by dihydroorotase: JQN66_08805.
Step 4: (S)-Dihydroorotate <=> Orotate. (S)-Dihydroorotate + Quinone <=> Orotate + Hydroquinone (R01868, EC 1.3.5.2). Catalysed by dihydroorotate dehydrogenase: JQN66_08585.
Step 5: Orotate + 5-Phospho-alpha-D-ribose 1-diphosphate <=> Orotidine 5'-phosphate. Orotidine 5'-phosphate + Diphosphate <=> Orotate + 5-Phospho-alpha-D-ribose 1-diphosphate (R01870, EC 2.4.2.10). Catalysed by orotate phosphoribosyltransferase: JQN66_01045.
Step 6: Orotidine 5'-phosphate => UMP. Orotidine 5'-phosphate <=> UMP + CO2 (R00965, EC 4.1.1.23). Catalysed by orotidine-5'-phosphate decarboxylase: pyrF (JQN66_08785).

## Further reactions
- 3-Ureidopropionate => beta-Alanine. 3-Ureidopropionate + H2O <=> beta-Alanine + CO2 + Ammonia (R00905, EC 3.5.1.6). Catalysed by beta-ureidopropionase / N-carbamoyl-L-amino-acid hydrolase: JQN66_01175, JQN66_04660.
- (R)-3-Ureidoisobutyrate => (R)-3-Amino-2-methylpropanoate. (R)-3-Ureidoisobutyrate + H2O <=> (R)-3-Amino-2-methylpropanoate + CO2 + Ammonia (R04666, EC 3.5.1.6). Catalysed by beta-ureidopropionase / N-carbamoyl-L-amino-acid hydrolase: JQN66_01175, JQN66_04660.
- 3-Oxopropanoate => 3-Hydroxypropanoate. 3-Hydroxypropanoate + NADP+ <=> 3-Oxopropanoate + NADPH + H+ (R09289, EC 1.1.1.-). Catalysed by 3-hydroxypropanoate dehydrogenase: JQN66_01780.
- Uracil => UMP. UMP + Diphosphate <=> Uracil + 5-Phospho-alpha-D-ribose 1-diphosphate (R00966, EC 2.4.2.9). Catalysed by uracil phosphoribosyltransferase: upp (JQN66_02310); pyrimidine operon attenuation protein / uracil phosphoribosyltransferase: pyrR (JQN66_08815).
- UMP => Uridine. UMP + H2O <=> Uridine + Orthophosphate (R00963, EC 3.1.3.5). Catalysed by 5'-nucleotidase: JQN66_01485; 5'-nucleotidase: JQN66_01070.
- Uridine => Uracil. Uridine + H2O <=> Uracil + D-Ribose (R01080, EC 3.2.2.3). Catalysed by inosine/uridine nucleosidase: JQN66_00190.
- dUMP => dUDP. ATP + dUMP <=> ADP + dUDP (R02098, EC 2.7.4.9). Catalysed by dTMP kinase: JQN66_01735, JQN66_02810.
- dUMP => Deoxyuridine. dUMP + H2O <=> Deoxyuridine + Orthophosphate (R02102, EC 3.1.3.5). Catalysed by 5'-nucleotidase: JQN66_01485; 5'-nucleotidase: JQN66_01070.
- Deoxyuridine => dUMP. ATP + Deoxyuridine <=> ADP + dUMP (R02099, EC 2.7.1.21). Catalysed by thymidine kinase: JQN66_01140.
- Deoxyuridine <=> Uracil. Deoxyuridine + Orthophosphate <=> Uracil + 2-Deoxy-D-ribose 1-phosphate (R02484, EC 2.4.2.4). Catalysed by thymidine phosphorylase: JQN66_03865.
- dTMP => Thymidine. dTMP + H2O <=> Thymidine + Orthophosphate (R01569, EC 3.1.3.5). Catalysed by 5'-nucleotidase: JQN66_01485; 5'-nucleotidase: JQN66_01070.
- Thymidine => dTMP. ATP + Thymidine <=> ADP + dTMP (R01567, EC 2.7.1.21). Catalysed by thymidine kinase: JQN66_01140.
- Thymidine <=> Thymine + 2-Deoxy-D-ribose 1-phosphate. Thymidine + Orthophosphate <=> Thymine + 2-Deoxy-D-ribose 1-phosphate (R01570, EC 2.4.2.4). Catalysed by thymidine phosphorylase: JQN66_03865.
- dTTP => dTMP. dTTP + H2O <=> dTMP + Diphosphate (R11323, EC 3.6.1.-). Catalysed by nucleoside triphosphate pyrophosphatase: maf (JQN66_04380).
- UTP => UMP. UTP + H2O <=> UMP + Diphosphate (R00662, EC 3.6.1.-). Catalysed by nucleoside triphosphate pyrophosphatase: maf.
- CTP => CMP. CTP + H2O <=> CMP + Diphosphate (R00515, EC 3.6.1.-). Catalysed by nucleoside triphosphate pyrophosphatase: maf.
- CMP => Cytidine. CMP + H2O <=> Cytidine + Orthophosphate (R00511, EC 3.1.3.5). Catalysed by 5'-nucleotidase: JQN66_01485; 5'-nucleotidase: JQN66_01070.
- CMP <=> CDP. ATP + CMP <=> ADP + CDP (R00512, EC 2.7.4.25). Catalysed by CMP/dCMP kinase: cmk (JQN66_06070).
- dCMP => Deoxycytidine. dCMP + H2O <=> Deoxycytidine + Orthophosphate (R01664, EC 3.1.3.5). Catalysed by 5'-nucleotidase: JQN66_01485; 5'-nucleotidase: JQN66_01070.
- dCMP <=> dCDP. ATP + dCMP <=> ADP + dCDP (R01665, EC 2.7.4.25). Catalysed by CMP/dCMP kinase: cmk.
- 2'-Deoxy-5-hydroxymethylcytidine-5'-diphosphate => 2'-Deoxy-5-hydroxymethylcytidine-5'-triphosphate. 2'-Deoxy-5-hydroxymethylcytidine-5'-diphosphate + ATP <=> 2'-Deoxy-5-hydroxymethylcytidine-5'-triphosphate + ADP (R00139, EC 2.7.4.6). Catalysed by nucleoside-diphosphate kinase: ndk.
- Deoxycytidine => Deoxyuridine. Deoxycytidine + H2O <=> Deoxyuridine + Ammonia (R02485, EC 3.5.4.5). Catalysed by cytidine deaminase: JQN66_03860.
- dCTP => dUTP. dCTP + H2O <=> dUTP + Ammonia (R02325, EC 3.5.4.13). Catalysed by dCTP deaminase: JQN66_13095.
- Cytidine => Uridine. Cytidine + H2O <=> Uridine + Ammonia (R01878, EC 3.5.4.5). Catalysed by cytidine deaminase: JQN66_03860.

Name of this pathway: Pyrimidine metabolism - Glutamicibacter protophormiae
KEGG pathway gpr00240
Class: Metabolism > Nucleotide metabolism

## Modules complete in this genome
- Pyrimidine ribonucleotide biosynthesis, UMP => UDP/UTP,CDP/CTP (M00052)
- Deoxyribonucleotide biosynthesis, ADP/GDP/CDP/UDP => dATP/dGTP/dCTP/dUTP (M00053)
- Pyrimidine deoxyribonucleotide biosynthesis, UDP => dTTP (M00938)
